Pathway: Mannose type O-glycan biosynthesis - Tessaracoccus sp. T2.5-30
KEGG pathway tez00515
Organism: Tessaracoccus sp. T2.5-30 (Prokaryotes > Bacteria > Actinomycetota > Tessaracoccus)
Projected from a reference pathway through KEGG orthologs, so not all of it need apply to this organism.
Class: Metabolism > Glycan biosynthesis and metabolism

[Reactions]
Dolichyl phosphate D-mannose + [Protein]-L-serine => (Man)1 (Ser/Thr)1. Dolichyl phosphate D-mannose + [Protein]-L-serine <=> Dolichyl phosphate + G13027 (R07620, EC 2.4.1.109). Catalysed by dolichyl-phosphate-mannose-protein mannosyltransferase: BKM78_04950.
